L-arginine biosynthesis in Tepidimonas fonticaldi

Class: Amino-acid biosynthesis. Proteins placed by automatic annotation (unreviewed entries).

Sub-pathway: N(2)-acetyl-L-ornithine from L-glutamate
Step 1 of 4: amino-acid N-acetyltransferase (EC 2.3.1.1). Genes: argA (A9O67_06455, A0A1A6DUN2)
  L-glutamate + acetyl-CoA = N-acetyl-L-glutamate + CoA + H(+) [RHEA:24292]
Step 1 of 4: amino-acid N-acetyltransferase (EC 2.3.1.1); glutamate N-acetyltransferase (EC 2.3.1.35). Genes: argJ (A9O67_04835, A0A1A6DUB0)
  L-glutamate + acetyl-CoA = N-acetyl-L-glutamate + CoA + H(+) [RHEA:24292]
  N(2)-acetyl-L-ornithine + L-glutamate = N-acetyl-L-glutamate + L-ornithine [RHEA:15349]
Step 2 of 4: acetylglutamate kinase (EC 2.7.2.8). Genes: argB (A9O67_05160, A0A1A6DU24)
  N-acetyl-L-glutamate + ATP = N-acetyl-L-glutamyl 5-phosphate + ADP [RHEA:14629]
Step 3 of 4: N-acetyl-gamma-glutamyl-phosphate reductase (EC 1.2.1.38). Genes: argC (A9O67_00595, A0A1A6DYA8)
  N-acetyl-L-glutamate 5-semialdehyde + phosphate + NADP(+) = N-acetyl-L-glutamyl 5-phosphate + NADPH + H(+) [RHEA:21588]
Step 4 of 4: acetylornithine transaminase (EC 2.6.1.11). Genes: argD (A9O67_08475, A0A1A6DTD5)
  N(2)-acetyl-L-ornithine + 2-oxoglutarate = N-acetyl-L-glutamate 5-semialdehyde + L-glutamate [RHEA:18049]

Sub-pathway: carbamoyl phosphate from bicarbonate
Step 1 of 1: carbamoyl-phosphate synthase (glutamine-hydrolyzing) (EC 6.3.5.5). Genes: carA (A9O67_10950, A0A1A6DYU1)
  hydrogencarbonate + L-glutamine + 2 ATP + H2O = carbamoyl phosphate + L-glutamate + 2 ADP + phosphate + 2 H(+) [RHEA:18633]
  L-glutamine + H2O = L-glutamate + NH4(+) [RHEA:15889]
Step 1 of 1: carbamoyl-phosphate synthase (glutamine-hydrolyzing) (EC 6.3.5.5); carbamoyl-phosphate synthase (ammonia) (EC 6.3.4.16). Genes: carB (A9O67_10945, A0A1A6DYM3)
  hydrogencarbonate + L-glutamine + 2 ATP + H2O = carbamoyl phosphate + L-glutamate + 2 ADP + phosphate + 2 H(+) [RHEA:18633]
  hydrogencarbonate + NH4(+) + 2 ATP = carbamoyl phosphate + 2 ADP + phosphate + 2 H(+) [RHEA:18029]

Sub-pathway: L-arginine from L-ornithine and carbamoyl phosphate
Step 1 of 3: ornithine carbamoyltransferase (EC 2.1.3.3). Genes: A9O67_08480 (A0A1A6DSV6)
  carbamoyl phosphate + L-ornithine = L-citrulline + phosphate + H(+) [RHEA:19513]
Step 2 of 3: argininosuccinate synthase (EC 6.3.4.5). Genes: argG (A9O67_06020, A0A1A6DUM3)
  L-citrulline + L-aspartate + ATP = 2-(N(omega)-L-arginino)succinate + AMP + diphosphate + H(+) [RHEA:10932]
Step 3 of 3: argininosuccinate lyase (EC 4.3.2.1). Genes: argH (A9O67_05060, A0A1A6DU10)
  2-(N(omega)-L-arginino)succinate = fumarate + L-arginine [RHEA:24020]
